Organism: Dehalogenimonas etheniformans GP, genome GCF_014672715.2 (Chloroflexota); 3 of 7 orthologous groups of one pathway present.

- RidA, Enamine deaminase RidA (COG0251; EC 3.5.99.10): HX448_RS05595 (WP_102330230.1, 129 aa), HX448_RS08645 (WP_102331506.1, 136 aa)
  (1) 2-iminobutanoate + H2O = 2-oxobutanoate + NH4(+). (2) 2-iminopropanoate + H2O = pyruvate + NH4(+)
- NfnB, Malonic semialdehyde reductase (COG0778; EC 1.1.1.298): HX448_RS03675 (WP_102330816.1, 213 aa), HX448_RS04830 (WP_102330366.1, 171 aa), HX448_RS07305 (WP_102331617.1, 255 aa)
  3-hydroxypropanoate + NADP(+) = 3-oxopropanoate + NADPH + H(+)
- RutF, NADH-flavin reductase (COG1853; EC 1.5.1.42): HX448_RS05380 (WP_102330269.1, 188 aa), HX448_RS07820 (WP_102331713.1, 189 aa)
  FMNH2 + NAD(+) = FMN + NADH + 2 H(+)
Not found in this genome: SsuD (COG2141), PncA (COG1335), YdfG (COG4221), UraA (COG2233)

Pathway or system: Pyrimidine degradation.
